Carbohydrate-active enzymes of one genome, by CAZy family (locus or protein name [GenBank protein]).
Glycoside Hydrolases (GH) in 74 proteins; GlycosylTransferases (GT) in 43 proteins; Polysaccharide Lyases (PL) in 1 proteins; Carbohydrate Esterases (CE) in 5 proteins; Carbohydrate-Binding Modules (CBM) in 13 proteins

GH1 (8): D1368_06275 [QOH41370.1]; D1368_10075 [QOH42062.1]; D1368_09110 [QOH41878.1]; D1368_09200 [QOH41895.1]; D1368_10490 [QOH42140.1]; D1368_23595 [QOH44496.1]; D1368_02730 [QOH40745.1]; D1368_07585 [QOH41604.1]
GH2 (1): D1368_00780 [QOH40385.1]
GH3 (2): D1368_06235 (BglX) [QOH41363.1]; D1368_25180 [QOH44782.1]
GH4 (7): D1368_17110 [QOH43345.1]; D1368_17830 [QOH45394.1]; D1368_14910 [QOH42960.1]; D1368_27030 [QOH45117.1]; D1368_01220 [QOH40467.1]; D1368_14535 [QOH42889.1]; D1368_26425 [QOH45011.1]
GH5+CBM35 (1): D1368_09205 [QOH41896.1]
GH8 (2): D1368_13840 [QOH42764.1]; D1368_13800 [QOH42757.1]
GH13 (4): D1368_02070 [QOH40623.1]; D1368_14115 [QOH42812.1]; D1368_05185 [QOH41187.1]; D1368_17840 (TreC) [QOH43477.1]
GH18 (1): D1368_26210 [QOH44973.1]
GH19 (1): D1368_07650 [QOH41617.1]
GH23 (6): D1368_18950 [QOH45408.1]; D1368_10840 (MltC) [QOH42206.1]; D1368_16780 [QOH43285.1]; D1368_08210 (MltF) [QOH41717.1]; D1368_27345 [QOH45176.1]; D1368_04555 [QOH41072.1]
GH23+CBM50+CBM50 (1): D1368_20210 [QOH43890.1]
GH24 (4): D1368_27240 [QOH45158.1]; D1368_25770 [QOH44889.1]; D1368_23900 [QOH44551.1]; D1368_08640 [QOH41795.1]
GH31 (2): D1368_23625 [QOH44501.1]; D1368_14545 [QOH42891.1]
GH32 (2): D1368_10135 [QOH45341.1]; D1368_21785 [QOH44175.1]
GH33 (1): D1368_00895 [QOH40406.1]
GH36 (1): D1368_15490 [QOH43061.1]
GH37 (2): D1368_13730 (TreF) [QOH42744.1]; D1368_04545 [QOH41070.1]
GH42 (1): D1368_21325 [QOH44093.1]
GH43 (1): D1368_19620 [QOH43788.1]
GH43+CBM91 (2): D1368_11275 [QOH42284.1]; D1368_18225 [QOH43538.1]
GH53 (1): D1368_21320 [QOH44092.1]
GH77 (1): D1368_13295 [QOH42659.1]
GH78 (2): D1368_02340 [QOH40672.1]; D1368_02000 [QOH40609.1]
GH102 (1): D1368_09710 [QOH41992.1]
GH103 (1): D1368_09025 [QOH41861.1]
GH105 (1): D1368_05015 [QOH41157.1]
GH108 (2): D1368_25465 [QOH44834.1]; D1368_26875 [QOH45094.1]
GH186 (2): D1368_24960 [QOH44742.1]; D1368_02640 [QOH40727.1]
GHnc (8): D1368_14105 [QOH42810.1]; D1368_30080 [QOH45830.1]; D1368_29325 [QOH45707.1]; D1368_29160 [QOH45685.1]; D1368_05440 [QOH41231.1]; D1368_26975 [QOH45107.1]; D1368_11100 [QOH42253.1]; D1368_25135 (YceG) [QOH45467.1]
GT2 (11): D1368_05780 [QOH41287.1]; D1368_13860 (BcsA) [QOH42768.1]; D1368_17165 (PgaC) [QOH43353.1]; D1368_13610 [QOH42722.1]; D1368_24965 (MdoH) [QOH44743.1]; D1368_05910 [QOH41306.1]; D1368_05790 [QOH41289.1]; D1368_14310 [QOH42849.1]; D1368_14245 [QOH42838.1]; D1368_13810 [QOH42758.1]; D1368_14320 [QOH42851.1]
GT4 (5): D1368_05900 [QOH41304.1]; D1368_05785 [QOH41288.1]; D1368_14305 [QOH42848.1]; D1368_05895 [QOH41303.1]; D1368_14300 [QOH42847.1]
GT5 (1): D1368_13350 [QOH42670.1]
GT9 (5): D1368_14270 (RfaC) [QOH42843.1]; D1368_14295 (RfaQ) [QOH42846.1]; D1368_14265 (RfaF) [QOH42842.1]; D1368_14285 (fragment) [QOH45371.1]; D1368_26100 [QOH44953.1]
GT19 (1): D1368_20060 [QOH43868.1]
GT20 (1): D1368_05030 [QOH41160.1]
GT26 (1): D1368_15975 [QOH43149.1]
GT28 (1): D1368_19520 [QOH43768.1]
GT30 (1): D1368_14315 [QOH42850.1]
GT35 (2): D1368_13345 [QOH42669.1]; D1368_13300 [QOH42660.1]
GT51 (4): D1368_19900 [QOH43839.1]; D1368_12325 [QOH42481.1]; D1368_13200 [QOH42641.1]; D1368_08035 [QOH41685.1]
GT56 (1): D1368_15965 [QOH43147.1]
GT73 (1): D1368_14275 [QOH42844.1]
GT83 (1): D1368_13595 [QOH42719.1]
GT111+GT8 (1): D1368_05800 [QOH41291.1]
GT119 (2): D1368_19515 (FtsW) [QOH43767.1]; D1368_22640 (RodA) [QOH44335.1]
GT120 (1): D1368_15970 [QOH43148.1]
GT121 (1): D1368_14280 [QOH45370.1]
GTnc (1): D1368_05905 (fragment) [QOH41305.1]
PL22 (1): D1368_10160 [QOH42078.1]
CE4 (1): D1368_01785 (PuuE) [QOH40568.1]
CE4+GH153 (1): D1368_17170 (PgaB) [QOH45390.1]
CE8 (1): D1368_23270 [QOH44434.1]
CE9 (1): D1368_22810 [QOH44359.1]
CE11 (1): D1368_19550 [QOH43774.1]
CBM34+GH13 (1): D1368_20875 [QOH44007.1]
CBM41+CBM48+GH13 (1): D1368_19880 (PulA) [QOH43836.1]
CBM48+GH13 (2): D1368_13360 (GlgX) [QOH42672.1]; D1368_13365 [QOH42673.1]
CBM50 (4): D1368_09390 (NlpD) [QOH41931.1]; D1368_01440 (LysM) [QOH40504.1]; D1368_04925 (MepM) [QOH41139.1]; D1368_10415 [QOH42125.1]

Name of this entry: Klebsiella pneumoniae GZ-1.